Nucleotide Salvage Pathway in Erythrobacter vulgaris
Subsystem of EMBL GEMs Erythrobacter vulgaris, a genome-scale metabolic model of Erythrobacter vulgaris. It holds 59 reactions and 40 genes.
The model file names no subsystems; reactions are grouped by the subsystem or pathway that their identifiers have in BiGG, VMH, KEGG or MetaCyc, so a group may be only a fragment of its pathway.

1. Adenylate kinase (ADK1), EC 2.7.4.3
   AMP + ATP <=> 2 ADP  (cytosol)
   Genes: WP_040963581.1

2. Adentylate kinase (GTP) (ADK3), EC 2.7.4.4
   AMP + GTP <=> ADP + GDP  (cytosol)
   Genes: WP_040963581.1

3. Adenylate cyclase (ADNCYC), EC 4.6.1.1
   ATP => CAMP + Diphosphate  (cytosol)

4. 3',5'-cyclic-nucleotide phosphodiesterase (PDE1), EC 3.1.4.53
   CAMP + H2O => AMP + H+  (cytosol)
   Genes: WP_040965385.1

5. Adenosine kinase (ADNK1), EC 2.7.1.74
   Adenosine + ATP => ADP + AMP + H+  (cytosol)
   Genes: WP_040963581.1 or WP_040964506.1

6. ADPribose diphosphatase (ADPRDP), EC 3.6.1.13
   ADPribose + H2O => AMP + 2 H+ + Alpha-D-Ribose 5-phosphate  (cytosol)
   Genes: WP_040963537.1 or WP_040965150.1 or WP_040966461.1

7. AMP nucleosidase (AMPN), EC 3.2.2.4
   AMP + H2O => Adenine + Alpha-D-Ribose 5-phosphate  (cytosol)
   Genes: WP_040964021.1

8. Adenine deaminase (ADD), EC 3.5.4.2
   Adenine + H+ + H2O => Hypoxanthine + Ammonium  (cytosol)

9. Hypoxanthine dehydrogenase (HXAND), EC 1.17.1.4
   H2O + Hypoxanthine + NAD+ => H+ + NADH + Xanthine  (cytosol)
   Genes: WP_084573148.1

10. Xanthine dehydrogenase (XAND), EC 1.17.1.4
   H2O + NAD+ + Xanthine => H+ + NADH + Urate  (cytosol)
   Genes: WP_084573148.1

11. Adenine phosphoribosyltransferase (ADPT), EC 2.4.2.8
   Adenine + 5-Phospho-alpha-D-ribose 1-diphosphate => AMP + Diphosphate  (cytosol)
   Genes: WP_040964371.1

12. ATP amine hydrolysis (spontaneous) (ATPHs), EC 3.5.4.18
   ATP + H+ + H2O => ITP + Ammonium  (cytosol)
   Genes: none (spontaneous)

13. Adentylate kinase (ITP) (ADK4)
   AMP + ITP <=> ADP + IDP  (cytosol)
   Genes: WP_040963581.1

14. Nucleoside triphosphate pyrophosphorylase (itp) (NTPP9), EC 3.6.1.8
   H2O + ITP => H+ + IMP + Diphosphate  (cytosol)
   Genes: WP_040963760.1

15. Cytosine deaminase (CSND), EC 3.5.4.1
   Cytosine + H+ + H2O => Ammonium + Uracil  (cytosol)
   Genes: WP_040964515.1

16. Deoxyuridine phosphorylase (DURIPP), EC 2.4.2.4
   Deoxyuridine + Phosphate <=> 2-Deoxy-D-ribose 1-phosphate + Uracil  (cytosol)
   Genes: WP_040963983.1

17. Thymidine phosphorylase (TMDPP), EC 2.4.2.4
   Phosphate + Thymidine <=> 2-Deoxy-D-ribose 1-phosphate + Thymine  (cytosol)
   Genes: WP_040963983.1

18. Cytidine deaminase (CYTD), EC 3.5.4.5
   Cytidine + H+ + H2O => Ammonium + Uridine  (cytosol)
   Genes: WP_084573207.1

19. Uridine kinase (GTP:Uridine) (URIK2), EC 2.7.1.48
   GTP + Uridine => GDP + H+ + UMP  (cytosol)

20. UMP kinase (UMPK), EC 2.7.4.4
   ATP + UMP <=> ADP + UDP  (cytosol)
   Genes: WP_040963408.1 or WP_040964040.1

21. Cytidylate kinase (CMP) (CYTK1), EC 2.7.4.25
   ATP + CMP <=> ADP + CDP  (cytosol)
   Genes: WP_040963408.1 or WP_040964040.1

22. Nucleoside-diphosphate kinase (ATP:CDP) (NDPK3), EC 2.7.4.6
   ATP + CDP <=> ADP + CTP  (cytosol)
   Genes: WP_040965769.1

23. Nucleoside triphosphate pyrophosphorylase (ctp) (NTPP4), EC 3.6.1.8
   CTP + H2O => CMP + H+ + Diphosphate  (cytosol)
   Genes: WP_040963537.1 or WP_040964231.1

24. Ribonucleoside-diphosphate reductase (CDP) (RNDR3), EC 1.17.4.1
   CDP + Reduced thioredoxin => DCDP + H2O + Oxidized thioredoxin  (cytosol)
   Genes: WP_040964672.1

25. Cytidylate kinase (dCMP) (CYTK2), EC 2.7.4.25
   ATP + DCMP <=> ADP + DCDP  (cytosol)
   Genes: WP_040963408.1 or WP_040964040.1

26. Nucleoside-diphosphate kinase (ATP:dCDP) (NDPK7), EC 2.7.4.6
   ATP + DCDP <=> ADP + DCTP  (cytosol)
   Genes: WP_040965769.1

27. DCTP deaminase (DCTPD), EC 3.5.4.13
   DCTP + H+ + H2O => DUTP + Ammonium  (cytosol)
   Genes: WP_040964675.1

28. DUTP diphosphatase (DUTPDP), EC 3.6.1.23
   DUTP + H2O => DUMP + H+ + Diphosphate  (cytosol)
   Genes: WP_040964767.1

29. Thymidylate synthase (TMDS), EC 2.1.1.45
   DUMP + 5,10-Methylenetetrahydrofolate => 7,8-Dihydrofolate + DTMP  (cytosol)
   Genes: WP_040965945.1

30. DTMP kinase (DTMPK), EC 2.7.4.9
   ATP + DTMP <=> ADP + DTDP  (cytosol)
   Genes: WP_040964230.1

31. Nucleoside-diphosphate kinase (ATP:dTDP) (NDPK4), EC 2.7.4.6
   ATP + DTDP <=> ADP + DTTP  (cytosol)
   Genes: WP_040965769.1

32. Nucleoside triphosphate pyrophosphorylase (dttp) (NTPP7), EC 3.6.1.19
   DTTP + H2O => DTMP + H+ + Diphosphate  (cytosol)
   Genes: WP_040964231.1

33. Uridylate kinase (dUMP) (URIDK2r), EC 2.7.4.9
   ATP + DUMP <=> ADP + DUDP  (cytosol)
   Genes: WP_040963408.1 or WP_040964040.1

34. Nucleoside-diphosphate kinase (ATP:dUDP) (NDPK6), EC 2.7.4.6
   ATP + DUDP <=> ADP + DUTP  (cytosol)
   Genes: WP_040965769.1

35. Nucleoside triphosphate pyrophosphorylase (dctp) (NTPP3), EC 3.6.1.65
   DCTP + H2O => DCMP + H+ + Diphosphate  (cytosol)
   Genes: WP_040963537.1 or WP_040964231.1

36. Deoxycytidine deaminase (DCYTD), EC 3.5.4.5
   Deoxycytidine + H+ + H2O => Deoxyuridine + Ammonium  (cytosol)
   Genes: WP_084573207.1

37. Deoxyuridine kinase (ATP:Deoxyuridine) (DURIK1), EC 2.7.1.21
   ATP + Deoxyuridine => ADP + DUMP + H+  (cytosol)
   Genes: WP_040965538.1

38. Diguanylate cyclase (DGUNC)
   2 GTP => 2 Diphosphate + Cyclic diguanosine monophosphate  (cytosol)
   Genes: WP_040963365.1 or WP_040963547.1 or WP_040963673.1 or WP_040963815.1 or WP_040964711.1 or WP_040965546.1 or WP_040966121.1 or WP_040966139.1 or WP_052399526.1 or WP_052399719.1 or WP_052399839.1 or WP_052399847.1 or WP_052399884.1

39. GTP amine hydrolysis (spontaneous) (GTPHs)
   GTP + H+ + H2O => Ammonium + XTP  (cytosol)
   Genes: none (spontaneous)

40. Nucleoside triphosphate pyrophosphorylase (xtp) (NTPP11), EC 3.6.1.66
   H2O + XTP => H+ + Diphosphate + Xanthosine 5'-phosphate  (cytosol)
   Genes: WP_040963760.1

41. Linear diguanylate phosphodiesterase (LDGUNPD)
   H2O + 5-Phosphoguanylyl(3->5)guanosine => 2 GMP + H+  (cytosol)

42. Guanylate kinase (GMP:ATP) (GK1), EC 2.7.4.8
   ATP + GMP <=> ADP + GDP  (cytosol)
   Genes: WP_040966079.1

43. Nucleoside-diphosphate kinase (ATP:GDP) (NDPK1), EC 2.7.4.6
   ATP + GDP <=> ADP + GTP  (cytosol)
   Genes: WP_040965769.1

44. Nucleoside-diphosphate kinase (ATP:UDP) (NDPK2), EC 2.7.4.6
   ATP + UDP <=> ADP + UTP  (cytosol)
   Genes: WP_040965769.1

45. Nucleoside triphosphate pyrophosphorylase (utp) (NTPP8), EC 3.6.1.8
   H2O + UTP => H+ + Diphosphate + UMP  (cytosol)
   Genes: WP_040964231.1

46. Nicotinate-nucleotide adenylyltransferase (NNATr), EC 2.7.7.18
   ATP + H+ + Nicotinate D-ribonucleotide <=> Deamino-NAD+ + Diphosphate  (cytosol)
   Genes: WP_040964369.1 or WP_084573141.1

47. Nucleoside triphosphate pyrophosphorylase (gtp) (NTPP2), EC 3.6.1.8
   GTP + H2O => GMP + H+ + Diphosphate  (cytosol)
   Genes: WP_040964231.1 or WP_040965150.1

48. Nucleoside triphosphate pyrophosphorylase (atp) (NTPP6), EC 3.6.1.8
   ATP + H2O => AMP + H+ + Diphosphate  (cytosol)
   Genes: WP_040964231.1

49. Ribonucleoside-diphosphate reductase (ADP) (RNDR1), EC 1.17.4.1
   ADP + Reduced thioredoxin => DADP + H2O + Oxidized thioredoxin  (cytosol)
   Genes: WP_040964672.1

50. Deoxyadenylate kinase (DADK), EC 2.7.4.3
   ATP + DAMP <=> ADP + DADP  (cytosol)
   Genes: WP_040963581.1

51. Nucleoside-diphosphate kinase (ATP:dADP) (NDPK8), EC 2.7.4.6
   ATP + DADP <=> ADP + DATP  (cytosol)
   Genes: WP_040965769.1

52. Nucleoside triphosphate pyrophosphorylase (datp) (NTPP5), EC 3.6.1.19
   DATP + H2O => DAMP + H+ + Diphosphate  (cytosol)
   Genes: WP_040964231.1

53. Ribonucleoside-diphosphate reductase (GDP) (RNDR2), EC 1.17.4.1
   GDP + Reduced thioredoxin => DGDP + H2O + Oxidized thioredoxin  (cytosol)
   Genes: WP_040964672.1

54. Deoxyguanylate kinase (dGMP:ATP) (DGK1), EC 2.7.4.8
   ATP + DGMP <=> ADP + DGDP  (cytosol)
   Genes: WP_040966079.1

55. Nucleoside-diphosphate kinase (ATP:dGDP) (NDPK5), EC 2.7.4.6
   ATP + DGDP <=> ADP + DGTP  (cytosol)
   Genes: WP_040965769.1

56. Nucleoside triphosphate pyrophosphorylase (dgtp) (NTPP1), EC 3.6.1.19
   DGTP + H2O => DGMP + H+ + Diphosphate  (cytosol)
   Genes: WP_040964231.1 or WP_040965150.1

57. Nucleoside triphosphate tripolyhydrolase (NTPTP1), EC 3.1.5.1
   DGTP + H2O => Deoxyguanosine + Inorganic triphosphate  (cytosol)
   Genes: WP_040965633.1

58. Ribonucleoside-diphosphate reductase (UDP) (RNDR4), EC 1.17.4.1
   Reduced thioredoxin + UDP => DUDP + H2O + Oxidized thioredoxin  (cytosol)
   Genes: WP_040964672.1

59. Thymidine kinase (ATP:thymidine) (TMDK1), EC 2.7.1.21
   ATP + Thymidine => ADP + DTMP + H+  (cytosol)
   Genes: WP_040965538.1